A KEGG organism pathway
Organism: Azospirillum ramasamyi (Prokaryotes > Bacteria > Alphaproteobacteria > Azospirillum)
Derived from the reference map by orthology, which does not show that the pathway is active here.

[Reaction sequence 1 (genes listed for only part of it)]
1. D-Erythrose 4-phosphate <=> 4-Phospho-D-erythronate. Reaction R01825. No gene is listed for this step.
2. 4-Phospho-D-erythronate <=> 2-Oxo-3-hydroxy-4-phosphobutanoate. Reaction R04210. No gene is listed for this step.
3. 2-Oxo-3-hydroxy-4-phosphobutanoate <=> O-Phospho-4-hydroxy-L-threonine. O-Phospho-4-hydroxy-L-threonine + 2-Oxoglutarate <=> 2-Oxo-3-hydroxy-4-phosphobutanoate + L-Glutamate (R05085, EC 2.6.1.52). Catalysed by phosphoserine aminotransferase: DM194_19145.
4. O-Phospho-4-hydroxy-L-threonine => 2-Amino-3-oxo-4-phosphonooxybutyrate. O-Phospho-4-hydroxy-L-threonine + NAD+ <=> 2-Amino-3-oxo-4-phosphonooxybutyrate + NADH + H+ (R05681, EC 1.1.1.262). Catalysed by 4-hydroxythreonine-4-phosphate dehydrogenase: DM194_05855.
5. 2-Amino-3-oxo-4-phosphonooxybutyrate => 3-Amino-2-oxopropyl phosphate. 2-Amino-3-oxo-4-phosphonooxybutyrate <=> 3-Amino-2-oxopropyl phosphate + CO2 (R07406, EC 1.1.1.262). Catalysed by 4-hydroxythreonine-4-phosphate dehydrogenase: DM194_05855.
6. 3-Amino-2-oxopropyl phosphate => Pyridoxine phosphate. 3-Amino-2-oxopropyl phosphate + 1-Deoxy-D-xylulose 5-phosphate <=> Pyridoxine phosphate + Orthophosphate + 2 H2O (R05838, EC 2.6.99.2). Catalysed by pyridoxine 5-phosphate synthase: DM194_05830.
7. Pyridoxine phosphate => Pyridoxal phosphate. Pyridoxine phosphate + Oxygen <=> Hydrogen peroxide + Pyridoxal phosphate (R00278, EC 1.4.3.5). Catalysed by pyridoxamine 5'-phosphate oxidase: pdxH (DM194_03140).

[Further reactions]
  O-Phospho-4-hydroxy-L-threonine => 4-Hydroxy-L-threonine. O-Phospho-4-hydroxy-L-threonine + H2O <=> 4-Hydroxy-L-threonine + Orthophosphate (R05086, EC 4.2.3.1). Catalysed by threonine synthase: DM194_22175, DM194_02930.
  Pyridoxal => Pyridoxal phosphate. ATP + Pyridoxal <=> ADP + Pyridoxal phosphate (R00174, EC 2.7.1.35). Catalysed by pyridoxine kinase: DM194_02660.
  Pyridoxine <=> Pyridoxal. Pyridoxine + Oxygen <=> Pyridoxal + Hydrogen peroxide (R01711, EC 1.4.3.5). Catalysed by pyridoxamine 5'-phosphate oxidase: pdxH.
  Pyridoxine => Pyridoxine phosphate. ATP + Pyridoxine <=> ADP + Pyridoxine phosphate (R01909, EC 2.7.1.35). Catalysed by pyridoxine kinase: DM194_02660.
  Pyridoxamine phosphate => Pyridoxal phosphate. Pyridoxamine phosphate + H2O + Oxygen <=> Pyridoxal phosphate + Ammonia + Hydrogen peroxide (R00277, EC 1.4.3.5). Catalysed by pyridoxamine 5'-phosphate oxidase: pdxH.
  Pyridoxamine <=> Pyridoxal. Pyridoxamine + H2O + Oxygen <=> Pyridoxal + Ammonia + Hydrogen peroxide (R01710, EC 1.4.3.5). Catalysed by pyridoxamine 5'-phosphate oxidase: pdxH.
  Pyridoxamine => Pyridoxamine phosphate. ATP + Pyridoxamine <=> ADP + Pyridoxamine phosphate (R02493, EC 2.7.1.35). Catalysed by pyridoxine kinase: DM194_02660.

The pathway described above: Vitamin B6 metabolism - Azospirillum ramasamyi
KEGG pathway azm00750
Class: Metabolism > Metabolism of cofactors and vitamins
